UDP-α-D-xylose biosynthesis

Organism: Elaeis guineensis
Source: OilpalmCyc enzyme list, placed on PMN pathways by enzyme name (computationally predicted pathway/genome database)

Reactions in order:
[UDP-α-D-glucuronate biosynthesis (from UDP-glucose)]
1. UDP-α-D-glucose + H2O + 2 NAD+ => UDP-α-D-glucuronate + 2 NADH + 3 H+ (EC 1.1.1.22; UGD-RXN)
   enzyme: UDP-glucose 6-dehydrogenase, encoded by p5.00_sc00118_p0051, p5.00_sc00151_p0023, p5.00_sc00011_p0002, p5.00_sc00227_p0014
2. UDP-α-D-glucuronate + H+ => UDP-α-D-xylose + CO2 (EC 4.1.1.35; UDP-GLUCURONATE-DECARBOXYLASE-RXN)
   enzyme: UDP-xylose synthase, encoded by p5.00_sc03108_p0002, p5.00_sc00009_p0049, p5.00_sc00069_p0101, p5.00_sc00184_p0012, p5.00_sc00070_p0081, p5.00_sc00003_p0064, p5.00_sc00003_p0102, p5.00_sc00383_p0008, p5.00_sc01019_p0003, p5.00_sc00099_p0071, p5.00_sc00099_p0111

Genes (15): p5.00_sc00118_p0051, p5.00_sc00151_p0023, p5.00_sc00011_p0002, p5.00_sc00227_p0014, p5.00_sc03108_p0002, p5.00_sc00009_p0049, p5.00_sc00069_p0101, p5.00_sc00184_p0012, p5.00_sc00070_p0081, p5.00_sc00003_p0064, p5.00_sc00003_p0102, p5.00_sc00383_p0008, p5.00_sc01019_p0003, p5.00_sc00099_p0071, p5.00_sc00099_p0111

Identifier: PWY-4821
Synonyms: UDP-xylose biosynthesis; UDP-D-xylose biosynthesis
Pathway class: UDP-sugar Biosynthesis
Part of: UDP-sugars interconversion
Sub-pathways: UDP-α-D-glucuronate biosynthesis (from UDP-glucose)
Linked pathways: UDP-α-D-glucose -> UDP-α-D-glucose biosynthesis I
Evidence in the reference record: computational

Summary (from the reference record of this pathway):
General Information: UDP-xylose (UDP-Xyl) is a nucleotide sugar involved in the synthesis of diverse plant cell wall hemicellulose (xyloglucan, xylan) and minor plant metabolites. Moreover, UDP-Xyl is required for the synthesis of glycoproteins, animal proteoglycans and fungal polysaccharides (for review see [PMID 12481102]). This Pathway in Plants: In plants, the biosynthesis of UDP-Xyl occurs both in the cytosol and in membrane-bound compartments. The major biosynthesis route occurs through the conversion of UDP-glucose (UDP-Glc). This conversion involves two enzymatic steps: the oxidation of UDP-Glc to UDP-glucuronate (UDP-GlcA) by a UDP-Glc dehydrogenase and the subsequent decarboxylation to UDP-Xyl by a UDP-GlcA decarboxylase. Regulation of these enzymes is important in understanding the partitioning of carbon into hemicellulose away from starch, sucrose and cellulose, which are irreversible processes. Biochemical evidence suggests that the timing of expression of UDP-Glc dehydrogenase and to some extent that of UDP-GlcA decarboxylase may control the flux of carbon into hemicellulose in vascular differentiating tissues. Key Notes on the Enzymes: In plants, two different types of UDP-Glc dehydrogenases have been identified so far: the first type, exemplified by the UDP-Glc dehydrogenase isolated from soybean nodules [PMID 8938413], has a unique catalytic activity towards UDP-Glc (EC 1.1.1.22); the second type exemplified by the mammalian-like tobacco dehydrogenase [PMID 15821883] has dual dehydrogenase activities towards UDP-Glc (EC 1.1.1.22) and ethanol (EC 1.1.1.1). Similarly, biochemical analysis of UDP-glucuronate decarboxylases suggests that this enzyme may come in different forms [PMID 15821883].
